One carbon pool by folate - Ligilactobacillus salivarius CECT 5713
KEGG pathway lsi00670
Organism: Ligilactobacillus salivarius CECT 5713 (Prokaryotes > Bacteria > Bacilli > Ligilactobacillus)
The steps and any description are KEGG's general ones. This genome's genes are matched to them by orthology.
Class: Metabolism > Metabolism of cofactors and vitamins

C1-unit interconversion, prokaryotes (module M00140, complete in this genome):
Step 1: Tetrahydrofolate <=> 5,10-Methylenetetrahydrofolate. 5,10-Methylenetetrahydrofolate + Glycine + H2O <=> Tetrahydrofolate + L-Serine (R00945, EC 2.1.2.1). Catalysed by glycine hydroxymethyltransferase: glyA (HN6_00726).
Step 2: 5,10-Methylenetetrahydrofolate <=> 5,10-Methenyltetrahydrofolate. 5,10-Methylenetetrahydrofolate + NADP+ <=> 5,10-Methenyltetrahydrofolate + NADPH (R01220, EC 1.5.1.5). Catalysed by methylenetetrahydrofolate dehydrogenase (NADP+) / methenyltetrahydrofolate cyclohydrolase: folD (HN6_00485).
Step 3: 5,10-Methenyltetrahydrofolate <=> 10-Formyltetrahydrofolate. 5,10-Methenyltetrahydrofolate + H2O <=> 10-Formyltetrahydrofolate + H+ (R01655, EC 3.5.4.9). Catalysed by methylenetetrahydrofolate dehydrogenase (NADP+) / methenyltetrahydrofolate cyclohydrolase: folD.
Step 4: 10-Formyltetrahydrofolate <=> Tetrahydrofolate. Tetrahydrofolate + Formate + ATP <=> ADP + Orthophosphate + 10-Formyltetrahydrofolate (R00943, EC 6.3.4.3). Catalysed by formate--tetrahydrofolate ligase: fhs (HN6_00696).

Further reactions:
L-Methionine => S-Adenosyl-L-methionine. Orthophosphate + Diphosphate + S-Adenosyl-L-methionine <=> ATP + L-Methionine + H2O (R00177, EC 2.5.1.6). Catalysed by S-adenosylmethionine synthetase: metK (HN6_00411).
5,10-Methylenetetrahydrofolate <=> Dihydrofolate. dUMP + 5,10-Methylenetetrahydrofolate <=> Dihydrofolate + dTMP (R02101, EC 2.1.1.45). Catalysed by thymidylate synthase: thyA (HN6_00622).
Dihydrofolate <=> Tetrahydrofolate. Tetrahydrofolate + NAD+ <=> Dihydrofolate + NADH + H+ (R00936, EC 1.5.1.3). Catalysed by dihydrofolate reductase: folA (HN6_00623).
Dihydrofolate <=> Tetrahydrofolate. Tetrahydrofolate + NADP+ <=> Dihydrofolate + NADPH + H+ (R00939, EC 1.5.1.3). Catalysed by dihydrofolate reductase: folA.
Folinic acid => 5,10-Methenyltetrahydrofolate. ATP + Folinic acid + H+ <=> ADP + Orthophosphate + 5,10-Methenyltetrahydrofolate (R02301, EC 6.3.3.2). Catalysed by 5-formyltetrahydrofolate cyclo-ligase: HN6_00496.
5,10-Methenyltetrahydrofolate => Tetrahydrofolate. 5'-Phosphoribosylglycinamide + 5,10-Methenyltetrahydrofolate + H2O <=> 5'-Phosphoribosyl-N-formylglycinamide + Tetrahydrofolate (R04326, EC 2.1.2.2). Catalysed by phosphoribosylglycinamide formyltransferase 1: purN (HN6_00588).
10-Formyltetrahydrofolate <=> Tetrahydrofolate. 10-Formyltetrahydrofolate + 5'-Phosphoribosylglycinamide <=> Tetrahydrofolate + 5'-Phosphoribosyl-N-formylglycinamide (R04325, EC 2.1.2.2). Catalysed by phosphoribosylglycinamide formyltransferase 1: purN.
10-Formyltetrahydrofolate <=> Tetrahydrofolate. 10-Formyltetrahydrofolate + 1-(5'-Phosphoribosyl)-5-amino-4-imidazolecarboxamide <=> Tetrahydrofolate + 1-(5'-Phosphoribosyl)-5-formamido-4-imidazolecarboxamide (R04560, EC 2.1.2.3). Catalysed by phosphoribosylaminoimidazolecarboxamide formyltransferase / IMP cyclohydrolase: purH (HN6_00589).
L-Homocysteine => L-Methionine. S-Methyl-L-methionine + L-Homocysteine <=> 2 L-Methionine (R11063, EC 2.1.1.10). Catalysed by homocysteine S-methyltransferase: HN6_01415.
Folate => Tetrahydrofolate. Tetrahydrofolate + 2 NAD+ <=> Folate + 2 NADH + 2 H+ (R00937, EC 1.5.1.3). Catalysed by dihydrofolate reductase: folA.
Folate => Tetrahydrofolate. Tetrahydrofolate + 2 NADP+ <=> Folate + 2 NADPH + 2 H+ (R00940, EC 1.5.1.3). Catalysed by dihydrofolate reductase: folA.
Folate <=> Dihydrofolate. Dihydrofolate + NAD+ <=> Folate + NADH + H+ (R02235, EC 1.5.1.3). Catalysed by dihydrofolate reductase: folA.
Folate <=> Dihydrofolate. Dihydrofolate + NADP+ <=> Folate + NADPH + H+ (R02236, EC 1.5.1.3). Catalysed by dihydrofolate reductase: folA.

Other genes on the map:
lpd (HN6_00133): Dihydrolipoyl dehydrogenase [K00382; EC 1.8.1.4]

Compounds on the reference map, across all species:
ATP; S-Adenosyl-L-methionine; S-Adenosyl-L-homocysteine; Glycine; L-Serine; L-Methionine; L-Cysteine; Tetrahydrofolate; Choline; 5,10-Methylenetetrahydrofolate; L-Homocysteine; Adenosine; Sarcosine; 10-Formyltetrahydrofolate; dTMP; dUMP; Dihydrofolate; 5-Methyltetrahydrofolate; 5,10-Methenyltetrahydrofolate; Folate; Betaine aldehyde; 5-Formiminotetrahydrofolate; Betaine; N,N-Dimethylglycine; L-Cystathionine; Folinic acid

Modules complete in this genome:
C1-unit interconversion, prokaryotes (M00140)

Related pathways:
Glycine, serine and threonine metabolism; Cysteine and methionine metabolism; Folate biosynthesis
